Organism: Rattus norvegicus (translated from human by orthology)

Regulation collected from pathway and interaction resources:
- A0A0G2JSI8 regulates transcription of [this gene product] [HTRIdb; PMID 20610535]

Target: Pgbd5
Identifier: D3ZSZ4